Organism: Carboxydocella thermautotrophica. Proteins placed by automatic annotation (unreviewed entries).

Sub-pathway: L-seryl-tRNA(Sec) from L-serine and tRNA(Sec)
Step 1 of 1: serine--tRNA ligase (EC 6.1.1.11). Genes: serS (CFE_2184, A0A2R4N2K3)
  tRNA(Sec) + L-serine + ATP = L-seryl-tRNA(Sec) + AMP + diphosphate + H(+) [RHEA:42580]
  tRNA(Ser) + L-serine + ATP = L-seryl-tRNA(Ser) + AMP + diphosphate + H(+) [RHEA:12292]

Sub-pathway: selenocysteinyl-tRNA(Sec) from L-seryl-tRNA(Sec) (bacterial route)
Step 1 of 1: L-seryl-tRNA(Sec) selenium transferase (EC 2.9.1.1). Genes: selA (CFE_1276, A0A2R4N024)
  L-seryl-tRNA(Sec) + selenophosphate + H(+) = L-selenocysteinyl-tRNA(Sec) + phosphate [RHEA:22728]

Pathway: selenocysteinyl-tRNA(Sec) biosynthesis (aminoacyl-trna biosynthesis) in Carboxydocella thermautotrophica.
